Organism: Spirodela polyrhiza
Source: MapMan bin assignment (MapMan store resource 545)

Genes assigned to this bin (1):
- spipo9g0060100

MapMan bin: Cell wall organisation > cutin and suberin > export > cuticular lipid transfer accessory factor (LTPG)
Identifier: 21.9.4.4
Parent bin: Cell wall organisation > cutin and suberin > export
